EMBL GEMs Nocardia mexicana NBRC 108244: Transport, Inner Membrane
Organism: Nocardia mexicana NBRC 108244
146 reactions and 84 genes.
The model file names no subsystems; reactions are grouped by the subsystem or pathway that their identifiers have in BiGG, VMH, KEGG or MetaCyc, so a group may be only a fragment of its pathway.

1. 1,2 diacylglycerol transport via flipping (periplasm to cytoplasm, n-C12:0)
   1,2-Diacyl-sn-glycerol (didodecanoyl, n-C12:0) [periplasm] → 1,2-Diacyl-sn-glycerol (didodecanoyl, n-C12:0) [cytosol]

2. 1,2 diacylglycerol transport via flipping (periplasm to cytoplasm, n-C14:0)
   1,2-Diacyl-sn-glycerol (ditetradecanoyl, n-C14:0) [periplasm] → 1,2-Diacyl-sn-glycerol (ditetradecanoyl, n-C14:0) [cytosol]

3. 1,2 diacylglycerol transport via flipping (periplasm to cytoplasm, n-C14:1)
   1,2-Diacyl-sn-glycerol (ditetradec-7-enoyl, n-C14:1) [periplasm] → 1,2-Diacyl-sn-glycerol (ditetradec-7-enoyl, n-C14:1) [cytosol]

4. 1,2 diacylglycerol transport via flipping (periplasm to cytoplasm, n-C16:0)
   1,2-Diacyl-sn-glycerol (dihexadecanoyl, n-C16:0) [periplasm] → 1,2-Diacyl-sn-glycerol (dihexadecanoyl, n-C16:0) [cytosol]

5. 1,2 diacylglycerol transport via flipping (periplasm to cytoplasm, n-C16:1)
   1,2-Diacyl-sn-glycerol (dihexadec-9-enoyl, n-C16:1) [periplasm] → 1,2-Diacyl-sn-glycerol (dihexadec-9-enoyl, n-C16:1) [cytosol]

6. 1,2 diacylglycerol transport via flipping (periplasm to cytoplasm, n-C18:0)
   1,2-Diacyl-sn-glycerol (dioctadecanoyl, n-C18:0) [periplasm] → 1,2-Diacyl-sn-glycerol (dioctadecanoyl, n-C18:0) [cytosol]

7. 1,2 diacylglycerol transport via flipping (periplasm to cytoplasm, n-C18:1)
   1,2-Diacyl-sn-glycerol (dioctadec-11-enoyl, n-C18:1) [periplasm] → 1,2-Diacyl-sn-glycerol (dioctadec-11-enoyl, n-C18:1) [cytosol]

8. 2-Acyl-sn-glycero-3-phosphoethanolamine (n-C12:0) transporter via facilitated diffusion (periplasm)
   2-Acyl-sn-glycero-3-phosphoethanolamine (n-C12:0) [periplasm] → 2-Acyl-sn-glycero-3-phosphoethanolamine (n-C12:0) [cytosol]

9. 2-Acyl-sn-glycero-3-phosphoethanolamine (n-C14:0) transporter via facilitated diffusion (periplasm)
   2-Acyl-sn-glycero-3-phosphoethanolamine (n-C14:0) [periplasm] → 2-Acyl-sn-glycero-3-phosphoethanolamine (n-C14:0) [cytosol]

10. 2-Acyl-sn-glycero-3-phosphoethanolamine (n-C14:1) transporter via facilitated diffusion (periplasm)
   2-Acyl-sn-glycero-3-phosphoethanolamine (n-C14:1) [periplasm] → 2-Acyl-sn-glycero-3-phosphoethanolamine (n-C14:1) [cytosol]

11. 2-Acyl-sn-glycero-3-phosphoethanolamine (n-C16:0) transporter via facilitated diffusion (periplasm)
   2-Acyl-sn-glycero-3-phosphoethanolamine (n-C16:0) [periplasm] → 2-Acyl-sn-glycero-3-phosphoethanolamine (n-C16:0) [cytosol]

12. 2-Acyl-sn-glycero-3-phosphoethanolamine (n-C16:1) transporter via facilitated diffusion (periplasm)
   2-Acyl-sn-glycero-3-phosphoethanolamine (n-C16:1) [periplasm] → 2-Acyl-sn-glycero-3-phosphoethanolamine (n-C16:1) [cytosol]

13. 2-Acyl-sn-glycero-3-phosphoethanolamine (n-C18:0) transporter via facilitated diffusion (periplasm)
   2-Acyl-sn-glycero-3-phosphoethanolamine (n-C18:0) [periplasm] → 2-Acyl-sn-glycero-3-phosphoethanolamine (n-C18:0) [cytosol]

14. 2-Acyl-sn-glycero-3-phosphoethanolamine (n-C18:1) transporter via facilitated diffusion (periplasm)
   2-Acyl-sn-glycero-3-phosphoethanolamine (n-C18:1) [periplasm] → 2-Acyl-sn-glycero-3-phosphoethanolamine (n-C18:1) [cytosol]

15. 2-Acyl-sn-glycero-3-phosphoglycerol (n-C12:0) transporter via facilitated diffusion (periplasm)
   2-Acyl-sn-glycero-3-phosphoglycerol (n-C12:0) [periplasm] → 2-Acyl-sn-glycero-3-phosphoglycerol (n-C12:0) [cytosol]

16. 2-Acyl-sn-glycero-3-phosphoglycerol (n-C14:0) transporter via facilitated diffusion (periplasm)
   2-Acyl-sn-glycero-3-phosphoglycerol (n-C14:0) [periplasm] → 2-Acyl-sn-glycero-3-phosphoglycerol (n-C14:0) [cytosol]

17. 2-Acyl-sn-glycero-3-phosphoglycerol (n-C14:1) transporter via facilitated diffusion (periplasm)
   2-Acyl-sn-glycero-3-phosphoglycerol (n-C14:1) [periplasm] → 2-Acyl-sn-glycero-3-phosphoglycerol (n-C14:1) [cytosol]

18. 2-Acyl-sn-glycero-3-phosphoglycerol (n-C16:0) transporter via facilitated diffusion (periplasm)
   2-Acyl-sn-glycero-3-phosphoglycerol (n-C16:0) [periplasm] → 2-Acyl-sn-glycero-3-phosphoglycerol (n-C16:0) [cytosol]

19. 2-Acyl-sn-glycero-3-phosphoglycerol (n-C16:1) transporter via facilitated diffusion (periplasm)
   2-Acyl-sn-glycero-3-phosphoglycerol (n-C16:1) [periplasm] → 2-Acyl-sn-glycero-3-phosphoglycerol (n-C16:1) [cytosol]

20. 2-Acyl-sn-glycero-3-phosphoglycerol (n-C18:0) transporter via facilitated diffusion (periplasm)
   2-Acyl-sn-glycero-3-phosphoglycerol (n-C18:0) [periplasm] → 2-Acyl-sn-glycero-3-phosphoglycerol (n-C18:0) [cytosol]

21. 2-Acyl-sn-glycero-3-phosphoglycerol (n-C18:1) transporter via facilitated diffusion (periplasm)
   2-Acyl-sn-glycero-3-phosphoglycerol (n-C18:1) [periplasm] → 2-Acyl-sn-glycero-3-phosphoglycerol (n-C18:1) [cytosol]

22. 2DHGLCNkt tpp
   H+ [periplasm] + 2-Dehydro-D-gluconate [periplasm] → H+ [cytosol] + 2-Dehydro-D-gluconate [cytosol]
   Genes: WP_068023755.1

23. 3,4DHBZ1t LPAREN pp RPAREN
   H+ [periplasm] + 3,4-Dihydroxybenzoate [periplasm] ⇌ H+ [cytosol] + 3,4-Dihydroxybenzoate [cytosol]
   Genes: WP_068029361.1

24. H+/Isovalerate symport (periplasm)
   H+ [periplasm] + 3-Methylbutanoic acid [periplasm] → H+ [cytosol] + 3-Methylbutanoic acid [cytosol]
   Genes: WP_068032423.1

25. Na+/Isovalerate symport (periplasm)
   Sodium [periplasm] + 3-Methylbutanoic acid [periplasm] → Sodium [cytosol] + 3-Methylbutanoic acid [cytosol]
   Genes: WP_068032423.1

26. 4 hydroxyphenylacetate transport in via proton symport periplasm
   H+ [periplasm] + 4-Hydroxyphenylacetate [periplasm] → H+ [cytosol] + 4-Hydroxyphenylacetate [cytosol]
   Genes: WP_068013194.1 or WP_068021710.1 or WP_068022819.1

27. Acetate reversible transport via proton symport (periplasm)
   Acetate [periplasm] + H+ [periplasm] ⇌ Acetate [cytosol] + H+ [cytosol]
   Genes: WP_068032423.1 or WP_084519276.1

28. Na+/Acetate symport (periplasm)
   Acetate [periplasm] + Sodium [periplasm] ⇌ Acetate [cytosol] + Sodium [cytosol]
   Genes: WP_068032423.1

29. 2-oxoglutarate reversible transport via symport (periplasm)
   2-Oxoglutarate [periplasm] + H+ [periplasm] ⇌ 2-Oxoglutarate [cytosol] + H+ [cytosol]
   Genes: WP_068018417.1 or WP_068022990.1

30. Allantoin transport in via proton symport (periplasm)
   Allantoin [periplasm] + H+ [periplasm] ⇌ Allantoin [cytosol] + H+ [cytosol]
   Genes: WP_068031110.1

31. L-ascorbate transport via PEP:Pyr PTS (periplasm)
   Phosphoenolpyruvate [cytosol] + L-Ascorbate [periplasm] → L-ascorbate-6-phosphate [cytosol] + Pyruvate [cytosol]

32. Pyruvate reversible transport via proton symport (periplasm)
   H+ [periplasm] + Pyruvate [periplasm] ⇌ H+ [cytosol] + Pyruvate [cytosol]
   Genes: WP_068032423.1

33. L-asparagine reversible transport via proton symport (periplasm)
   L-Asparagine [periplasm] + H+ [periplasm] ⇌ L-Asparagine [cytosol] + H+ [cytosol]

34. Arsenite transporter via sodium antiport (periplasm)
   Arsenite [cytosol] + Sodium [periplasm] → Sodium [cytosol] + Arsenite [periplasm]
   Genes: WP_068015572.1

35. Arsenite efflux via ATP hydrolysis (periplasm), EC 3.6.3.16
   Arsenite [cytosol] + ATP [cytosol] + H2O [cytosol] → ADP [cytosol] + H+ [cytosol] + Phosphate [cytosol] + Arsenite [periplasm]
   Genes: WP_084519403.1

36. Aspartate transport via proton symport (2 H) (periplasm)
   L-Aspartate [periplasm] + 2 H+ [periplasm] → L-Aspartate [cytosol] + 2 H+ [cytosol]
   Genes: WP_084519276.1

37. Butanesulfonate transport via ABC system (periplasm)
   ATP [cytosol] + H2O [cytosol] + Butanesulfonate [periplasm] → ADP [cytosol] + Butanesulfonate [cytosol] + H+ [cytosol] + Phosphate [cytosol]
   Genes: (WP_068016496.1 and WP_084519979.1 and WP_084519991.1) or (WP_068029174.1 and WP_084520279.1 and WP_084520280.1)

38. Butyrate transport via proton symport, reversible (periplasm)
   Butyrate (n-C4:0) [periplasm] + H+ [periplasm] ⇌ Butyrate (n-C4:0) [cytosol] + H+ [cytosol]
   Genes: WP_068029516.1 or WP_068032423.1

39. Butyrate transport via sodium symport (periplasm)
   Butyrate (n-C4:0) [periplasm] + Sodium [periplasm] → Butyrate (n-C4:0) [cytosol] + Sodium [cytosol]
   Genes: WP_068032423.1

40. Benzoate transport in via proton symport (periplasm)
   H+ [periplasm] + Benzoate [periplasm] → H+ [cytosol] + Benzoate [cytosol]
   Genes: WP_068014315.1 or WP_084519276.1

41. Calcium transport via ABC system (periplasm), EC 3.6.3.8
   ATP [cytosol] + H2O [cytosol] + Calcium [periplasm] → ADP [cytosol] + Calcium [cytosol] + H+ [cytosol] + Phosphate [cytosol]
   Genes: WP_068018228.1

42. Cellobiose transport via PEPPyr PTS
   Phosphoenolpyruvate [cytosol] + Cellobiose [extracellular space] → Pyruvate [cytosol] + 6pgg c [cytosol]

43. L-Cysteinylglycine (Cys-Gly) transport via ABC system (periplasm)
   ATP [cytosol] + H2O [cytosol] + Cys-Gly [periplasm] → ADP [cytosol] + Cys-Gly [cytosol] + H+ [cytosol] + Phosphate [cytosol]
   Genes: (WP_068017449.1 and WP_068026451.1 and WP_068032491.1 and WP_084519495.1 and WP_084519982.1) or (WP_068017449.1 and WP_068026451.1 and WP_068032491.1 and WP_084519804.1 and WP_084519982.1) or (WP_068017449.1 and WP_068026451.1 and WP_084519982.1 and WP_084520133.1 and WP_084520463.1)

44. Choline transport via ABC system (periplasm)
   ATP [cytosol] + H2O [cytosol] + Choline [periplasm] → ADP [cytosol] + Choline [cytosol] + H+ [cytosol] + Phosphate [cytosol]
   Genes: WP_068013253.1 and WP_068029782.1 and WP_084519077.1

45. Choline transport via proton symport (periplasm)
   Choline [periplasm] + H+ [periplasm] → Choline [cytosol] + H+ [cytosol]
   Genes: WP_084520314.1

46. L-carnitine transport via ABC system (periplasm)
   ATP [cytosol] + H2O [cytosol] + L-Carnitine [periplasm] → ADP [cytosol] + L-Carnitine [cytosol] + H+ [cytosol] + Phosphate [cytosol]
   Genes: WP_068013253.1 and WP_068029782.1 and WP_084519077.1

47. L-carnitine outward transport (H+ antiport)
   L-Carnitine [periplasm] + H+ [periplasm] ⇌ L-Carnitine [cytosol] + H+ [cytosol]
   Genes: WP_084519090.1

48. Crotonobetaine transport via ABC system (periplasm)
   ATP [cytosol] + H2O [cytosol] + Crotonobetaine [periplasm] → ADP [cytosol] + Crotonobetaine [cytosol] + H+ [cytosol] + Phosphate [cytosol]

49. Cronobetaine outward transport (H+ antiport)
   Crotonobetaine [periplasm] + H+ [periplasm] ⇌ Crotonobetaine [cytosol] + H+ [cytosol]
   Genes: WP_084519090.1

50. D-lactate transport via proton symport (periplasm)
   H+ [periplasm] + D-Lactate [periplasm] ⇌ H+ [cytosol] + D-Lactate [cytosol]
   Genes: WP_068032933.1

51. Ethanesulfonate transport via ABC system (periplasm)
   ATP [cytosol] + H2O [cytosol] + Ethanesulfonate [periplasm] → ADP [cytosol] + Ethanesulfonate [cytosol] + H+ [cytosol] + Phosphate [cytosol]
   Genes: (WP_068016496.1 and WP_084519979.1 and WP_084519991.1) or (WP_068024041.1 and WP_084519979.1 and WP_084519991.1) or (WP_068029174.1 and WP_084520279.1 and WP_084520280.1)

52. Iron (II) transport via ABC system (GTP) (periplasm)
   GTP [cytosol] + H2O [cytosol] + Fe2+ [periplasm] → Fe2+ [cytosol] + GDP [cytosol] + H+ [cytosol] + Phosphate [cytosol]
   Genes: WP_068030549.1

53. Iron (III) transport via ABC system (GTP) (periplasm)
   GTP [cytosol] + H2O [cytosol] + Fe3+ [periplasm] → Fe3+ [cytosol] + GDP [cytosol] + H+ [cytosol] + Phosphate [cytosol]
   Genes: WP_068030549.1

54. Enterochelin transport2 via ABC system periplasm
   ATP [cytosol] + Enterochelin [cytosol] + H2O [cytosol] → ADP [cytosol] + H+ [cytosol] + Phosphate [cytosol] + Enterochelin [periplasm]
   Genes: WP_068012996.1 or WP_084519900.1

55. Enterochelin transport (secretion)
   Enterochelin [cytosol] + H+ [periplasm] → H+ [cytosol] + Enterochelin [periplasm]
   Genes: WP_068032167.1

56. Fumarate transport via proton symport (2 H) (periplasm)
   Fumarate [periplasm] + 2 H+ [periplasm] → Fumarate [cytosol] + 2 H+ [cytosol]
   Genes: WP_084519276.1

57. L-galactonate transport via proton symport (periplasm)
   L-Galactonate [periplasm] + H+ [periplasm] → L-Galactonate [cytosol] + H+ [cytosol]
   Genes: WP_068013194.1

58. D-galactose transport in via proton symport (periplasm)
   D-Galactose [periplasm] + H+ [periplasm] → D-Galactose [cytosol] + H+ [cytosol]
   Genes: WP_068029361.1 or WP_068030467.1

59. D-galacturonate transport via proton symport, reversible (periplasm)
   D-Galacturonate [periplasm] + H+ [periplasm] ⇌ D-Galacturonate [cytosol] + H+ [cytosol]
   Genes: WP_084520470.1

60. D-gluconate transport via proton symport, reversible (periplasm)
   D-Gluconate [periplasm] + H+ [periplasm] ⇌ D-Gluconate [cytosol] + H+ [cytosol]
   Genes: WP_068028293.1

61. D-glucose transport in via proton symport (periplasm)
   D-Glucose [periplasm] + H+ [periplasm] → D-Glucose [cytosol] + H+ [cytosol]
   Genes: WP_068029361.1 or WP_068030467.1

62. D-glucuronate transport via proton symport, reversible (periplasm)
   D-Glucuronate [periplasm] + H+ [periplasm] ⇌ D-Glucuronate [cytosol] + H+ [cytosol]
   Genes: WP_084520470.1

63. L-glutamine transport via ABC system (periplasm), EC 3.6.3.21
   ATP [cytosol] + H2O [cytosol] + L-Glutamine [periplasm] → ADP [cytosol] + L-Glutamine [cytosol] + H+ [cytosol] + Phosphate [cytosol]
   Genes: WP_068018174.1 and WP_068026242.1

64. 4-aminobutyrate/glutamate antiport (periplasm)
   4-Aminobutanoate [cytosol] + L-Glutamate [periplasm] ⇌ L-Glutamate [cytosol] + 4-Aminobutanoate [periplasm]
   Genes: WP_068026507.1

65. Glycine betaine transport via ABC system (periplasm)
   ATP [cytosol] + H2O [cytosol] + Glycine betaine [periplasm] → ADP [cytosol] + Glycine betaine [cytosol] + H+ [cytosol] + Phosphate [cytosol]
   Genes: WP_068013253.1 and WP_068029782.1 and WP_084519077.1

66. Glycine betaine transport via proton symport (periplasm)
   Glycine betaine [periplasm] + H+ [periplasm] → Glycine betaine [cytosol] + H+ [cytosol]
   Genes: WP_084519090.1

67. Glycolate transport via proton symport, reversible (periplasm)
   Glycolate [periplasm] + H+ [periplasm] ⇌ Glycolate [cytosol] + H+ [cytosol]
   Genes: WP_068032933.1

68. Guanine transport in via proton symport (periplasm)
   Guanine [periplasm] + H+ [periplasm] → Guanine [cytosol] + H+ [cytosol]
   Genes: WP_068015877.1

69. H2O transport via diffusion (periplasm)
   H2O [periplasm] ⇌ H2O [cytosol]
   Genes: WP_068032661.1 or WP_084519608.1 (can also be spontaneous)

70. Hexanoate transport via proton symport, reversible (periplasm)
   H+ [periplasm] + Hexanoate (n-C6:0) [periplasm] ⇌ H+ [cytosol] + Hexanoate (n-C6:0) [cytosol]
   Genes: WP_068029516.1

71. L-histidine transport via ABC system (periplasm), EC 3.6.3.21
   ATP [cytosol] + H2O [cytosol] + L-Histidine [periplasm] → ADP [cytosol] + H+ [cytosol] + L-Histidine [cytosol] + Phosphate [cytosol]
   Genes: WP_068018174.1 and WP_068026242.1

72. 3-(3-hydroxyphenyl)propionate transport via proton symport, reversible (periplasm)
   3-(3-hydroxy-phenyl)propionate [periplasm] + H+ [periplasm] ⇌ 3-(3-hydroxy-phenyl)propionate [cytosol] + H+ [cytosol]
   Genes: WP_084520375.1

73. Hypoxanthine transport in via proton symport (periplasm)
   H+ [periplasm] + Hypoxanthine [periplasm] → H+ [cytosol] + Hypoxanthine [cytosol]
   Genes: WP_068015877.1

74. Hypoxanthine transport (periplasm)
   Hypoxanthine [periplasm] ⇌ Hypoxanthine [cytosol]

75. L-isoleucine transport via ABC system (periplasm)
   ATP [cytosol] + H2O [cytosol] + L-Isoleucine [periplasm] → ADP [cytosol] + H+ [cytosol] + L-Isoleucine [cytosol] + Phosphate [cytosol]
   Genes: WP_068017836.1 and WP_068017842.1 and WP_084519423.1 and WP_084519425.1

76. Na+/myo-inositol symporter (periplasm)
   Myo-Inositol [periplasm] + Sodium [periplasm] → Myo-Inositol [cytosol] + Sodium [cytosol]
   Genes: WP_084520484.1

77. Isethionate transport via ABC system (periplasm)
   ATP [cytosol] + H2O [cytosol] + Isethionic acid [periplasm] → ADP [cytosol] + H+ [cytosol] + Isethionic acid [cytosol] + Phosphate [cytosol]
   Genes: (WP_068016496.1 and WP_084519979.1 and WP_084519991.1) or (WP_068024041.1 and WP_084519979.1 and WP_084519991.1) or (WP_068029174.1 and WP_084520279.1 and WP_084520280.1)

78. Lactose transport via proton aniport (periplasm)
   Lactose [cytosol] + H+ [periplasm] → H+ [cytosol] + Lactose [periplasm]
   Genes: WP_084519927.1

79. L-leucine transport via ABC system (periplasm)
   ATP [cytosol] + H2O [cytosol] + L-Leucine [periplasm] → ADP [cytosol] + H+ [cytosol] + L-Leucine [cytosol] + Phosphate [cytosol]
   Genes: (WP_068017836.1 and WP_068017842.1 and WP_068024507.1 and WP_084519423.1) or (WP_068017836.1 and WP_068017842.1 and WP_084519423.1 and WP_084519425.1)

80. D-Malate transport via proton symport (2 H) (periplasm)
   2 H+ [periplasm] + D-Malate [periplasm] → 2 H+ [cytosol] + D-Malate [cytosol]
   Genes: WP_084519276.1

81. Malate transport via proton symport (2 H) (periplasm)
   2 H+ [periplasm] + L-Malate [periplasm] → 2 H+ [cytosol] + L-Malate [cytosol]
   Genes: WP_084519276.1

82. Manganese (Mn+2) transport in via proton symport (periplasm)
   H+ [periplasm] + Mn2+ [periplasm] → H+ [cytosol] + Mn2+ [cytosol]
   Genes: WP_068020502.1 or (WP_068017651.1 and WP_068017653.1 and WP_084519395.1)

83. Oxaloacetate transport via proton symport 2 H  periplasm
   2 H+ [periplasm] + Oxaloacetate [periplasm] → 2 H+ [cytosol] + Oxaloacetate [cytosol]
   Genes: WP_068013753.1 or WP_084519276.1

84. Orotate transport via proton symport (2 H) (periplasm)
   2 H+ [periplasm] + Orotate [periplasm] → 2 H+ [cytosol] + Orotate [cytosol]
   Genes: WP_084519276.1

85. Phosphatidate transport via ABC system (n-C12:0, periplasm)
   ATP [cytosol] + H2O [cytosol] + 1,2-didodecanoyl-sn-glycerol 3-phosphate [cytosol] → ADP [cytosol] + H+ [cytosol] + Phosphate [cytosol] + 1,2-didodecanoyl-sn-glycerol 3-phosphate [periplasm]
   Genes: WP_068026820.1 or WP_084519975.1

86. Phosphatidate transport via ABC system (n-C14:0, periplasm)
   ATP [cytosol] + H2O [cytosol] + 1,2-ditetradecanoyl-sn-glycerol 3-phosphate [cytosol] → ADP [cytosol] + H+ [cytosol] + Phosphate [cytosol] + 1,2-ditetradecanoyl-sn-glycerol 3-phosphate [periplasm]
   Genes: WP_068026820.1 or WP_084519975.1

87. Phosphatidate transport via ABC system (n-C14:1, periplasm)
   ATP [cytosol] + H2O [cytosol] + 1,2-ditetradec-7-enoyl-sn-glycerol 3-phosphate [cytosol] → ADP [cytosol] + H+ [cytosol] + Phosphate [cytosol] + 1,2-ditetradec-7-enoyl-sn-glycerol 3-phosphate [periplasm]
   Genes: WP_068026820.1 or WP_084519975.1

88. Phosphatidate transport via ABC system (n-C16:0, periplasm)
   ATP [cytosol] + H2O [cytosol] + 1,2-dihexadecanoyl-sn-glycerol 3-phosphate [cytosol] → ADP [cytosol] + H+ [cytosol] + Phosphate [cytosol] + 1,2-dihexadecanoyl-sn-glycerol 3-phosphate [periplasm]
   Genes: WP_068026820.1 or WP_084519975.1

89. Phosphatidate transport via ABC system (n-C16:1, periplasm)
   ATP [cytosol] + H2O [cytosol] + 1,2-dihexadec-9-enoyl-sn-glycerol 3-phosphate [cytosol] → ADP [cytosol] + H+ [cytosol] + Phosphate [cytosol] + 1,2-dihexadec-9-enoyl-sn-glycerol 3-phosphate [periplasm]
   Genes: WP_068026820.1 or WP_084519975.1

90. Phosphatidate transport via ABC system (n-C18:0, periplasm)
   ATP [cytosol] + H2O [cytosol] + 1,2-dioctadecanoyl-sn-glycerol 3-phosphate [cytosol] → ADP [cytosol] + H+ [cytosol] + Phosphate [cytosol] + 1,2-dioctadecanoyl-sn-glycerol 3-phosphate [periplasm]
   Genes: WP_068026820.1 or WP_084519975.1

91. Phosphatidate transport via ABC system (n-C18:1, periplasm)
   ATP [cytosol] + H2O [cytosol] + 1,2-dioctadec-11-enoyl-sn-glycerol 3-phosphate [cytosol] → ADP [cytosol] + H+ [cytosol] + Phosphate [cytosol] + 1,2-dioctadec-11-enoyl-sn-glycerol 3-phosphate [periplasm]
   Genes: WP_068026820.1 or WP_084519975.1

92. Phenylacetaldehyde reversible transport via proton symport (periplasm)
   H+ [periplasm] + Phenylacetaldehyde [periplasm] ⇌ H+ [cytosol] + Phenylacetaldehyde [cytosol]

93. Phenylacetic acid transport via sodium symport MSF
   Sodium [periplasm] + Phenylacetic acid [periplasm] ⇌ Sodium [cytosol] + Phenylacetic acid [cytosol]

94. Phosphatidylethanolamine transport via ABC system (n-C12:0, periplasm)
   ATP [cytosol] + H2O [cytosol] + Phosphatidylethanolamine (didodecanoyl, n-C12:0) [cytosol] → ADP [cytosol] + H+ [cytosol] + Phosphate [cytosol] + Phosphatidylethanolamine (didodecanoyl, n-C12:0) [periplasm]
   Genes: WP_068026820.1 or WP_084519904.1 or WP_084519975.1

95. Phosphatidylethanolamine transport via ABC system (n-C14:0, periplasm)
   ATP [cytosol] + H2O [cytosol] + Phosphatidylethanolamine (ditetradecanoyl, n-C14:0) [cytosol] → ADP [cytosol] + H+ [cytosol] + Phosphate [cytosol] + Phosphatidylethanolamine (ditetradecanoyl, n-C14:0) [periplasm]
   Genes: WP_068026820.1 or WP_084519975.1

96. Phosphatidylethanolamine transport via ABC system (n-C14:1, periplasm)
   ATP [cytosol] + H2O [cytosol] + Phosphatidylethanolamine (ditetradec-7-enoyl, n-C14:1) [cytosol] → ADP [cytosol] + H+ [cytosol] + Phosphate [cytosol] + Phosphatidylethanolamine (ditetradec-7-enoyl, n-C14:1) [periplasm]
   Genes: WP_068026820.1 or WP_084519975.1

97. Phosphatidylethanolamine transport via ABC system (n-C16:0, periplasm)
   ATP [cytosol] + H2O [cytosol] + Phosphatidylethanolamine (dihexadecanoyl, n-C16:0) [cytosol] → ADP [cytosol] + H+ [cytosol] + Phosphate [cytosol] + Phosphatidylethanolamine (dihexadecanoyl, n-C16:0) [periplasm]
   Genes: WP_068026820.1 or WP_084519904.1 or WP_084519975.1

98. Phosphatidylethanolamine transport via ABC system (n-C16:1, periplasm)
   ATP [cytosol] + H2O [cytosol] + Phosphatidylethanolamine (dihexadec-9enoyl, n-C16:1) [cytosol] → ADP [cytosol] + H+ [cytosol] + Phosphate [cytosol] + Phosphatidylethanolamine (dihexadec-9enoyl, n-C16:1) [periplasm]
   Genes: WP_068026820.1 or WP_084519904.1 or WP_084519975.1

99. Phosphatidylethanolamine transport via ABC system (n-C18:0, periplasm)
   ATP [cytosol] + H2O [cytosol] + Phosphatidylethanolamine (dioctadecanoyl, n-C18:0) [cytosol] → ADP [cytosol] + H+ [cytosol] + Phosphate [cytosol] + Phosphatidylethanolamine (dioctadecanoyl, n-C18:0) [periplasm]
   Genes: WP_068026820.1 or WP_084519904.1 or WP_084519975.1

100. Phosphatidylethanolamine transport via ABC system (n-C18:1, periplasm)
   ATP [cytosol] + H2O [cytosol] + Phosphatidylethanolamine (dioctadec-11-enoyl, n-C18:1) [cytosol] → ADP [cytosol] + H+ [cytosol] + Phosphate [cytosol] + Phosphatidylethanolamine (dioctadec-11-enoyl, n-C18:1) [periplasm]
   Genes: WP_068026820.1 or WP_084519904.1 or WP_084519975.1

101. Phosphatidylglycerol transport via ABC system (n-C12:0, periplasm)
   ATP [cytosol] + H2O [cytosol] + Phosphatidylglycerol (didodecanoyl, n-C12:0) [cytosol] → ADP [cytosol] + H+ [cytosol] + Phosphate [cytosol] + Phosphatidylglycerol (didodecanoyl, n-C12:0) [periplasm]
   Genes: WP_068026820.1 or WP_084519975.1

102. Phosphatidylglycerol transport via ABC system (n-C14:0, periplasm)
   ATP [cytosol] + H2O [cytosol] + Phosphatidylglycerol (ditetradecanoyl, n-C14:0) [cytosol] → ADP [cytosol] + H+ [cytosol] + Phosphate [cytosol] + Phosphatidylglycerol (ditetradecanoyl, n-C14:0) [periplasm]
   Genes: WP_068026820.1 or WP_084519975.1

103. Phosphatidylglycerol transport via ABC system (n-C14:1, periplasm)
   ATP [cytosol] + H2O [cytosol] + Phosphatidylglycerol (ditetradec-7-enoyl, n-C14:1) [cytosol] → ADP [cytosol] + H+ [cytosol] + Phosphate [cytosol] + Phosphatidylglycerol (ditetradec-7-enoyl, n-C14:1) [periplasm]
   Genes: WP_068026820.1 or WP_084519975.1

104. Phosphatidylglycerol transport via ABC system (n-C16:0, periplasm)
   ATP [cytosol] + H2O [cytosol] + Phosphatidylglycerol (dihexadecanoyl, n-C16:0) [cytosol] → ADP [cytosol] + H+ [cytosol] + Phosphate [cytosol] + Phosphatidylglycerol (dihexadecanoyl, n-C16:0) [periplasm]
   Genes: WP_068026820.1 or WP_084519975.1

105. Phosphatidylglycerol transport via ABC system (n-C16:1, periplasm)
   ATP [cytosol] + H2O [cytosol] + Phosphatidylglycerol (dihexadec-9-enoyl, n-C16:1) [cytosol] → ADP [cytosol] + H+ [cytosol] + Phosphate [cytosol] + Phosphatidylglycerol (dihexadec-9-enoyl, n-C16:1) [periplasm]
   Genes: WP_068026820.1 or WP_084519975.1

106. Phosphatidylglycerol transport via ABC system (n-C18:0, periplasm)
   ATP [cytosol] + H2O [cytosol] + Phosphatidylglycerol (dioctadecanoyl, n-C18:0) [cytosol] → ADP [cytosol] + H+ [cytosol] + Phosphate [cytosol] + Phosphatidylglycerol (dioctadecanoyl, n-C18:0) [periplasm]
   Genes: WP_068026820.1 or WP_084519975.1

107. Phosphatidylglycerol transport via ABC system (n-C18:1, periplasm)
   ATP [cytosol] + H2O [cytosol] + Phosphatidylglycerol (dioctadec-11-enoyl, n-C18:1) [cytosol] → ADP [cytosol] + H+ [cytosol] + Phosphate [cytosol] + Phosphatidylglycerol (dioctadec-11-enoyl, n-C18:1) [periplasm]
   Genes: WP_068026820.1 or WP_084519975.1

108. Phosphatidylglycerophosphate transport via ABC system (n-C16:0, periplasm)
   ATP [cytosol] + H2O [cytosol] + Phosphatidylglycerophosphate (dihexadecanoyl, n-C16:0) [cytosol] → ADP [cytosol] + H+ [cytosol] + Phosphate [cytosol] + Phosphatidylglycerophosphate (dihexadecanoyl, n-C16:0) [periplasm]
   Genes: WP_068026820.1 or WP_084519904.1 or WP_084519975.1

109. Protoheme transport via ABC system (periplasm), EC 3.6.3.41
   ATP [cytosol] + H2O [cytosol] + Protoheme [cytosol] → ADP [cytosol] + H+ [cytosol] + Phosphate [cytosol] + Protoheme [periplasm]

110. H+/Propionate symporter (periplasm)
   H+ [periplasm] + Propionate (n-C3:0) [periplasm] → H+ [cytosol] + Propionate (n-C3:0) [cytosol]
   Genes: WP_068032423.1

111. Na+/Propionate symporter (periplasm)
   Sodium [periplasm] + Propionate (n-C3:0) [periplasm] → Sodium [cytosol] + Propionate (n-C3:0) [cytosol]
   Genes: WP_068032423.1

112. L-proline transport via ABC system (periplasm)
   ATP [cytosol] + H2O [cytosol] + L-Proline [periplasm] → ADP [cytosol] + H+ [cytosol] + Phosphate [cytosol] + L-Proline [cytosol]
   Genes: WP_068013253.1 and WP_068029782.1 and WP_084519077.1

113. L-proline reversible transport via proton symport (periplasm)
   H+ [periplasm] + L-Proline [periplasm] ⇌ H+ [cytosol] + L-Proline [cytosol]
   Genes: WP_084519090.1

114. L-Prolinylglycine (Pro-Gly) transport via ABC system (periplasm)
   ATP [cytosol] + H2O [cytosol] + L-Prolinylglycine [periplasm] → ADP [cytosol] + H+ [cytosol] + Phosphate [cytosol] + L-Prolinylglycine [cytosol]
   Genes: (WP_068017449.1 and WP_068026451.1 and WP_068032491.1 and WP_084519495.1 and WP_084519982.1) or (WP_068017449.1 and WP_068026451.1 and WP_068032491.1 and WP_084519804.1 and WP_084519982.1) or (WP_068017449.1 and WP_068026451.1 and WP_084519982.1 and WP_084520133.1 and WP_084520463.1)

115. Putrescine transport via ABC system (periplasm), EC 3.6.3.31
   ATP [cytosol] + H2O [cytosol] + Putrescine [periplasm] → ADP [cytosol] + H+ [cytosol] + Phosphate [cytosol] + Putrescine [cytosol]
   Genes: WP_068013509.1

116. Pyruvate transport via sodium symport
   Sodium [periplasm] + Pyruvate [periplasm] → Sodium [cytosol] + Pyruvate [cytosol]
   Genes: WP_068032423.1

117. D-ribose transport via ABC system (periplasm), EC 3.6.3.17
   ATP [cytosol] + H2O [cytosol] + D-Ribose [periplasm] → ADP [cytosol] + H+ [cytosol] + Phosphate [cytosol] + D-Ribose [cytosol]
   Genes: WP_068013152.1

118. Salmochelin S4 transport via ABC system periplasm
   ATP [cytosol] + H2O [cytosol] + Salmochelin-S4 [cytosol] → ADP [cytosol] + H+ [cytosol] + Phosphate [cytosol] + Salmochelin-S4 [periplasm]
   Genes: WP_068012996.1 or WP_084519900.1

119. Shikimate transport in via proton symport (periplasm)
   H+ [periplasm] + Shikimate [periplasm] → H+ [cytosol] + Shikimate [cytosol]
   Genes: WP_068019077.1 or WP_068029864.1

120. Spermidine transport out via proton antiport (periplasm)
   Spermidine [cytosol] + H+ [periplasm] → H+ [cytosol] + Spermidine [periplasm]
   Genes: WP_068026009.1 and WP_084520096.1

121. Succinate transport via proton symport (2 H) (periplasm)
   2 H+ [periplasm] + Succinate [periplasm] → 2 H+ [cytosol] + Succinate [cytosol]
   Genes: WP_084519276.1

122. Sulfoacetate transport via ABC system (periplasm)
   ATP [cytosol] + H2O [cytosol] + Sulfoacetate [periplasm] → ADP [cytosol] + H+ [cytosol] + Phosphate [cytosol] + Sulfoacetate [cytosol]
   Genes: WP_068016496.1 and WP_084519979.1 and WP_084519991.1

123. D Tartrate facilitated transport periplasm
   D-tartrate [periplasm] ⇌ D-tartrate [cytosol]

124. UHBZ1t LPAREN pp RPAREN
   H+ [periplasm] + 4-Hydroxybenzoate [periplasm] ⇌ 4-Hydroxybenzoate [cytosol] + H+ [cytosol]
   Genes: WP_068029361.1

125. Urea transport via facilitate diffusion (periplasm)
   Urea [periplasm] ⇌ Urea [cytosol]

126. L-valine transport via ABC system (periplasm)
   ATP [cytosol] + H2O [cytosol] + L-Valine [periplasm] → ADP [cytosol] + H+ [cytosol] + Phosphate [cytosol] + L-Valine [cytosol]
   Genes: WP_068017836.1 and WP_068017842.1 and WP_084519423.1 and WP_084519425.1

127. L-arabinose transport via proton symport (periplasm)
   L-Arabinose [periplasm] + H+ [periplasm] ⇌ L-Arabinose [cytosol] + H+ [cytosol]
   Genes: WP_068022108.1 or WP_068029361.1

128. L-arabinose transport via proton antiport (periplasm)
   L-Arabinose [cytosol] + H+ [periplasm] → H+ [cytosol] + L-Arabinose [periplasm]
   Genes: WP_084519927.1

129. L-arginine transport via ABC system (periplasm), EC 3.6.3.21
   ATP [cytosol] + H2O [cytosol] + L-Arginine [periplasm] → ADP [cytosol] + L-Arginine [cytosol] + H+ [cytosol] + Phosphate [cytosol]
   Genes: WP_068018174.1 and WP_068026242.1

130. L-arginine transport out via proton antiport (cytoplasm to periplasm)
   L-Arginine [cytosol] + H+ [periplasm] → H+ [cytosol] + L-Arginine [periplasm]
   Genes: WP_084520142.1

131. Arsenate reversible transport via symport (periplasm)
   H+ [periplasm] + Arsenate [periplasm] ⇌ Arsenate [cytosol] + H+ [cytosol]

132. Arsenate transporter via sodium antiport (periplasm)
   Arsenate [cytosol] + Sodium [periplasm] → Sodium [cytosol] + Arsenate [periplasm]
   Genes: WP_068015572.1

133. D-carnitine outward transport (H+ antiport)
   D-Carnitine [periplasm] + H+ [periplasm] ⇌ D-Carnitine [cytosol] + H+ [cytosol]
   Genes: WP_084519090.1

134. L-carnitine/D-carnitine antiporter (periplasm)
   D-Carnitine [cytosol] + L-Carnitine [periplasm] → L-Carnitine [cytosol] + D-Carnitine [periplasm]

135. L-cysteine uptake via ABC system (periplasm), EC 3.6.3.21
   ATP [cytosol] + H2O [cytosol] + L-Cysteine [periplasm] → ADP [cytosol] + L-Cysteine [cytosol] + H+ [cytosol] + Phosphate [cytosol]
   Genes: WP_068012379.1 and WP_068018174.1 and WP_068020737.1

136. L-cysteine export via facilitated transport
   L-Cysteine [cytosol] → L-Cysteine [periplasm]
   Genes: WP_068024190.1

137. D-arabinose transport via proton symport (periplasm)
   H+ [periplasm] + D Arabinose [periplasm] → H+ [cytosol] + D Arabinose [cytosol]
   Genes: WP_068022108.1 or WP_068029361.1

138. D-arabinose transport via proton antiport (periplasm)
   H+ [periplasm] + D Arabinose [cytosol] → H+ [cytosol] + D Arabinose [periplasm]
   Genes: WP_068028616.1 or WP_084519927.1

139. Glutathione export via ABC system (cytoplasm to periplasm)
   ATP [cytosol] + Reduced glutathione [cytosol] + H2O [cytosol] → ADP [cytosol] + H+ [cytosol] + Phosphate [cytosol] + Reduced glutathione [periplasm]
   Genes: WP_068018761.1

140. Reduced glutathione via ABC system (periplasm)
   ATP [cytosol] + H2O [cytosol] + Reduced glutathione [periplasm] → ADP [cytosol] + Reduced glutathione [cytosol] + H+ [cytosol] + Phosphate [cytosol]
   Genes: (WP_068012643.1 and WP_068024091.1 and WP_068026448.1 and WP_084520110.1) or (WP_068012643.1 and WP_068026448.1 and WP_068030100.1 and WP_084520110.1)

141. L-lysine transport via ABC system (periplasm), EC 3.6.3.21
   ATP [cytosol] + H2O [cytosol] + L-Lysine [periplasm] → ADP [cytosol] + H+ [cytosol] + L-Lysine [cytosol] + Phosphate [cytosol]
   Genes: WP_068018174.1 and WP_068026242.1

142. L-lysine transport out via proton antiport (cytoplasm to periplasm)
   L-Lysine [cytosol] + H+ [periplasm] → H+ [cytosol] + L-Lysine [periplasm]
   Genes: WP_068024164.1 or WP_084520142.1

143. Melibiose transport in via symport (periplasm)
   H+ [periplasm] + Melibiose [periplasm] → H+ [cytosol] + Melibiose [cytosol]

144. Melibiose transport in via antiport (periplasm)
   Melibiose [cytosol] + H+ [periplasm] → H+ [cytosol] + Melibiose [periplasm]
   Genes: WP_084519927.1

145. L-threonine transport via ABC system (periplasm)
   ATP [cytosol] + H2O [cytosol] + L-Threonine [periplasm] → ADP [cytosol] + H+ [cytosol] + Phosphate [cytosol] + L-Threonine [cytosol]
   Genes: WP_068017836.1 and WP_068017842.1 and WP_084519423.1 and WP_084519425.1

146. L-threonine efflux transport via proton antiport (periplasm)
   L-Threonine [cytosol] + H+ [periplasm] → H+ [cytosol] + L-Threonine [periplasm]
   Genes: WP_068013753.1